EMBL GEMs Microlunatus phosphovorus NM 1: Oxidative Phosphorylation
Organism: Microlunatus phosphovorus NM 1
17 reactions and 35 genes.
The model file names no subsystems; reactions are grouped by the subsystem or pathway that their identifiers have in BiGG, VMH, KEGG or MetaCyc, so a group may be only a fragment of its pathway.

- 2 H+ [cytosol] + 0.5 O2 [cytosol] + Ubiquinol-8 [cytosol] → H2O [cytosol] + Ubiquinone-8 [cytosol] + 2 H+ [extracellular space]. Cytochrome oxidase bd (ubiquinol-8: 2 protons), encoded by WP_013863348.1 and WP_013863349.1 and WP_013863350.1 and WP_013863351.1.
- Ubiquinone-8 [cytosol] + D-Glucose [periplasm] + H2O [periplasm] → Ubiquinol-8 [cytosol] + D-Gluconate [periplasm] + H+ [periplasm]. Glucose dehydrogenase (ubiquinone-8 as acceptor) (periplasm), encoded by WP_013865174.1.
- L-Lactate + Ubiquinone-8 → Pyruvate + Ubiquinol-8 in the cytosol. L-Lactate dehydrogenase (ubiquinone) (EC 1.1.2.3), encoded by WP_013862141.1 or (WP_013865278.1 and WP_013865280.1 and WP_049804624.1).
- H+ + NADH + Ubiquinone-8 → NAD+ + Ubiquinol-8 in the cytosol. NADH dehydrogenase (ubiquinone-8 ), encoded by WP_013861598.1 or WP_013863571.1.
- H+ + NADPH + Ubiquinone-8 → NADP+ + Ubiquinol-8 in the cytosol. NADPH Quinone Reductase (Ubiquinone-8), encoded by WP_013862891.1.
- NAD+ + NADPH → NADH + NADP+ in the cytosol. NAD transhydrogenase (EC 1.6.1.3), encoded by WP_013863020.1 or (WP_013861137.1 and WP_013861138.1 and WP_013861139.1).
- 2 H+ [cytosol] + Nitrate [cytosol] + Ubiquinol-8 [cytosol] → H2O [cytosol] + Nitrite [cytosol] + Ubiquinone-8 [cytosol] + 2 H+ [extracellular space]. Nitrate reductase (Ubiquinol-8), encoded by WP_013865507.1 and WP_013865509.1 and WP_013865510.1 and WP_041790489.1.
- 5 H+ + 3 NADH + Nitrite → 2 H2O + 3 NAD+ + Ammonium in the cytosol. Nitrite Reductase (NADH) (EC 1.7.1.4), encoded by WP_013864396.1 and WP_041792802.1.
- H+ + NADPH + Ubiquinone → NADP+ + Ubiquinol in the cytosol. QRr, encoded by WP_013865939.1.
- H+ + NADPH + Oxidized thioredoxin → NADP+ + Reduced thioredoxin in the cytosol. Thioredoxin reductase (NADPH) (EC 1.8.1.9), encoded by WP_013862861.1 or WP_013864602.1 or WP_013865450.1 or WP_013866063.1 or WP_013866149.1.
- 2 H+ [cytosol] + 2 Ferricytochrome c [cytosol] + Ubiquinol [cytosol] → 2 H+ [extracellular space] + 2 Ferrocytochrome c C42H53FeN8O6S2 [cytosol] + Ubiquinone [cytosol]. CYO1a, encoded by WP_013865037.1 and WP_013865038.1 and WP_013865039.1.
- 0.5 O2 + 2 Ferrocytochrome c C42H53FeN8O6S2 → H2O + 2 Ferricytochrome c in the cytosol. CYO1b, encoded by WP_013865053.1 and WP_083843996.1 and WP_083844048.1 and WP_083844049.1.
- 2-Demethylmenaquinol 8 [cytosol] + Dimethyl sulfoxide [extracellular space] → 2-Demethylmenaquinone 8 [cytosol] + Dimethyl sulfide [extracellular space] + H2O [extracellular space]. Dimethyl sulfoxide reductase (Demethylmenaquinol 8), no gene assigned.
- 2-Demethylmenaquinone 8 + H+ + NADH → 2-Demethylmenaquinol 8 + NAD+ in the cytosol. NADH dehydrogenase (demethylmenaquinone-8 & 0 protons), encoded by WP_013861598.1 or WP_013863571.1.
- L-Lactate + Menaquinone 8 → Menaquinol 8 + Pyruvate in the cytosol. L-Lactate dehydrogenase (menaquinone) (EC 1.1.2.3), encoded by WP_013862141.1 or (WP_013865278.1 and WP_013865280.1 and WP_049804624.1).
- 2 H+ [cytosol] + Menaquinol 8 [cytosol] + Nitrate [cytosol] → H2O [cytosol] + Menaquinone 8 [cytosol] + Nitrite [cytosol] + 2 H+ [extracellular space]. Nitrate reductase (Menaquinol-8), encoded by WP_013865507.1 and WP_013865509.1 and WP_013865510.1 and WP_041790489.1.
- H+ + Menaquinone 8 + NADH → Menaquinol 8 + NAD+ in the cytosol. NADH dehydrogenase (menaquinone-8 & 0 protons), encoded by WP_013861598.1 or WP_013863571.1.